Pathway: Penicillin and cephalosporin biosynthesis - Candidatus Ornithobacterium hominis
KEGG pathway ohm00311
Organism: Candidatus Ornithobacterium hominis (Prokaryotes > Bacteria > Bacteroidota > Ornithobacterium)
Genes are placed on KEGG's reference pathway by orthology. The organism may not use every step.
Only part of this genome's gene assignments is listed here.
Class: Metabolism > Biosynthesis of other secondary metabolites

Penicillins (Penams) and cephalosporins (cephems) are beta-lactam antibiotics containing 6-aminopenicillanate (6-APA) and 7-aminocephalosporanate (7-ACA) nuclei, respectively. 6-APA and 7-ACA are key intermediates for a variety of semisynthetic penicillin and cephalosporin derivatives. Penicillins are produced only by fungi, while cephalosporins (including cephamycins) are produced by fungi and bacteria. Both antibiotics are synthesized from L-2-aminoadipate, L-cysteine and L-valine through a common pathway. It starts with the condensation of these three amino acids by the non-ribosomal peptide synthetase to form the tripeptide delta-(L-2-aminoadipyl)-L-cysteinyl-D-valine (ACV). The linear ACV tripeptide is then converted to bicyclic isopenicillin N by isopenicillin N synthase, in which the beta-lactam ring is formed. Isopenicillin N is the branch point of penicillin and cephalosporin pathways.

## Reactions
  Penicillin => Penicilloic acid. Penicillin + H2O <=> Penicilloic acid (R06363, EC 3.5.2.6). Catalysed by beta-lactamase class A: bla (MSHRCOH1_03625).
